Organism: Homo sapiens

Predicted complexes listed under this subunit:
1. CST7, [this subunit] [hu.MAP3]
2. [this subunit], OTUD6B [hu.MAP3]
3. [this subunit], EEF2KMT [hu.MAP3]
4. CST7, [this subunit], ITIH3 [hu.MAP3]
5. BCAT2, [this subunit], EEF2KMT [hu.MAP3]

Subunit: GALC